# Protein translocation > chloroplast > inner envelope Sec2 post-import insertion system > component SecY2

Organism: Helianthus annuus
Source: MapMan bin assignment (PLAZA 5.0)

Genes assigned to this bin (2):
- HanXRQChr10g0282731
- HanXRQChr13g0386871

Identifier: 23.1.4.2
Parent bin: Protein translocation > chloroplast > inner envelope Sec2 post-import insertion system
